Pyridoxal 5'-phosphate salvage in Pseudomonas tritici

Class: Cofactor metabolism. Proteins placed by automatic annotation (unreviewed entries).

Sub-pathway: pyridoxal 5'-phosphate from pyridoxal
Step 1 of 1: pyridoxal kinase (EC 2.7.1.35). Genes: pdxY (HU722_0000600, A0A8H9YUN5)
  pyridoxal + ATP = pyridoxal 5'-phosphate + ADP + H(+) [RHEA:10224]

Sub-pathway: pyridoxal 5'-phosphate from pyridoxine 5'-phosphate
Step 1 of 1: pyridoxal 5'-phosphate synthase (EC 1.4.3.5). Genes: pdxH (HU722_0007725, A0A8I0D165)
  pyridoxine 5'-phosphate + O2 = pyridoxal 5'-phosphate + H2O2 [RHEA:15149]
  pyridoxamine 5'-phosphate + O2 + H2O = pyridoxal 5'-phosphate + H2O2 + NH4(+) [RHEA:15817]
